Pathway: Purine metabolism - Spongiibacter sp. IMCC21906
KEGG pathway spoi00230
Organism: Spongiibacter sp. IMCC21906 (Prokaryotes > Bacteria > other Gammaproteobacteria > Spongiibacter)
Genes are placed on KEGG's reference pathway by orthology. The organism may not use every step.
Class: Metabolism > Nucleotide metabolism

De novo purine biosynthesis, PRPP + glutamine => IMP (module M00048, complete in this genome)
1) 5-Phospho-alpha-D-ribose 1-diphosphate + L-Glutamine => 5-Phosphoribosylamine. 5-Phosphoribosylamine + Diphosphate + L-Glutamate <=> L-Glutamine + 5-Phospho-alpha-D-ribose 1-diphosphate + H2O (R01072, EC 2.4.2.14). Catalysed by amidophosphoribosyltransferase: IMCC21906_02294.
2) 5-Phosphoribosylamine => 5'-Phosphoribosylglycinamide. ATP + 5-Phosphoribosylamine + Glycine <=> ADP + Orthophosphate + 5'-Phosphoribosylglycinamide (R04144, EC 6.3.4.13). Catalysed by phosphoribosylamine---glycine ligase: IMCC21906_01317.
3) 5'-Phosphoribosylglycinamide => 5'-Phosphoribosyl-N-formylglycinamide. 10-Formyltetrahydrofolate + 5'-Phosphoribosylglycinamide <=> Tetrahydrofolate + 5'-Phosphoribosyl-N-formylglycinamide (R04325, EC 2.1.2.2). Catalysed by phosphoribosylglycinamide formyltransferase 1: IMCC21906_01431. Alternatively: Formate + ATP + 5'-Phosphoribosylglycinamide <=> ADP + Orthophosphate + 5'-Phosphoribosyl-N-formylglycinamide (R06974, EC 6.3.1.21). Catalysed by phosphoribosylglycinamide formyltransferase 2: IMCC21906_00713.
4) 5'-Phosphoribosyl-N-formylglycinamide => 2-(Formamido)-N1-(5'-phosphoribosyl)acetamidine. ATP + 5'-Phosphoribosyl-N-formylglycinamide + L-Glutamine + H2O <=> ADP + Orthophosphate + 2-(Formamido)-N1-(5'-phosphoribosyl)acetamidine + L-Glutamate (R04463, EC 6.3.5.3). Catalysed by phosphoribosylformylglycinamidine synthase: IMCC21906_01888.
5) 2-(Formamido)-N1-(5'-phosphoribosyl)acetamidine => Aminoimidazole ribotide. ATP + 2-(Formamido)-N1-(5'-phosphoribosyl)acetamidine <=> ADP + Orthophosphate + Aminoimidazole ribotide (R04208, EC 6.3.3.1). Catalysed by phosphoribosylformylglycinamidine cyclo-ligase: IMCC21906_01432.
6) Aminoimidazole ribotide => 5-Carboxyamino-1-(5-phospho-D-ribosyl)imidazole. ATP + Aminoimidazole ribotide + HCO3- <=> ADP + Orthophosphate + 5-Carboxyamino-1-(5-phospho-D-ribosyl)imidazole (R07404, EC 6.3.4.18). Catalysed by 5-(carboxyamino)imidazole ribonucleotide synthase: IMCC21906_00105.
7) 5-Carboxyamino-1-(5-phospho-D-ribosyl)imidazole <=> 1-(5-Phospho-D-ribosyl)-5-amino-4-imidazolecarboxylate (R07405, EC 5.4.99.18). Catalysed by 5-(carboxyamino)imidazole ribonucleotide mutase: IMCC21906_00104.
8) 1-(5-Phospho-D-ribosyl)-5-amino-4-imidazolecarboxylate <=> 1-(5'-Phosphoribosyl)-5-amino-4-(N-succinocarboxamide)-imidazole. ATP + 1-(5-Phospho-D-ribosyl)-5-amino-4-imidazolecarboxylate + L-Aspartate <=> ADP + Orthophosphate + 1-(5'-Phosphoribosyl)-5-amino-4-(N-succinocarboxamide)-imidazole (R04591, EC 6.3.2.6). Catalysed by phosphoribosylaminoimidazole-succinocarboxamide synthase: IMCC21906_02667.
9) 1-(5'-Phosphoribosyl)-5-amino-4-(N-succinocarboxamide)-imidazole <=> 1-(5'-Phosphoribosyl)-5-amino-4-imidazolecarboxamide. 1-(5'-Phosphoribosyl)-5-amino-4-(N-succinocarboxamide)-imidazole <=> Fumarate + 1-(5'-Phosphoribosyl)-5-amino-4-imidazolecarboxamide (R04559, EC 4.3.2.2). Catalysed by adenylosuccinate lyase: IMCC21906_01991.
10) 1-(5'-Phosphoribosyl)-5-amino-4-imidazolecarboxamide => 1-(5'-Phosphoribosyl)-5-formamido-4-imidazolecarboxamide. 10-Formyltetrahydrofolate + 1-(5'-Phosphoribosyl)-5-amino-4-imidazolecarboxamide <=> Tetrahydrofolate + 1-(5'-Phosphoribosyl)-5-formamido-4-imidazolecarboxamide (R04560, EC 2.1.2.3). Catalysed by phosphoribosylaminoimidazolecarboxamide formyltransferase / IMP cyclohydrolase: IMCC21906_01318.
11) 1-(5'-Phosphoribosyl)-5-formamido-4-imidazolecarboxamide <=> IMP. IMP + H2O <=> 1-(5'-Phosphoribosyl)-5-formamido-4-imidazolecarboxamide (R01127, EC 3.5.4.10). Catalysed by phosphoribosylaminoimidazolecarboxamide formyltransferase / IMP cyclohydrolase: IMCC21906_01318.

Guanine ribonucleotide biosynthesis, IMP => GDP,GTP (module M00050, complete in this genome)
1) IMP => Xanthosine 5'-phosphate. IMP + NAD+ + H2O <=> Xanthosine 5'-phosphate + NADH + H+ (R01130, EC 1.1.1.205). Catalysed by IMP dehydrogenase: IMCC21906_01875.
2) Xanthosine 5'-phosphate => GMP. ATP + Xanthosine 5'-phosphate + Ammonia <=> AMP + Diphosphate + GMP (R01230, EC 6.3.5.2). Catalysed by GMP synthase (glutamine-hydrolysing): IMCC21906_01876. Alternatively: ATP + Xanthosine 5'-phosphate + L-Glutamine + H2O <=> AMP + Diphosphate + GMP + L-Glutamate (R01231, EC 6.3.5.2). Catalysed by GMP synthase (glutamine-hydrolysing): IMCC21906_01876.
3) GMP <=> GDP. ATP + GMP <=> ADP + GDP (R00332, EC 2.7.4.8). Catalysed by guanylate kinase: IMCC21906_00298.
4) GDP <=> GTP. ATP + GDP <=> ADP + GTP (R00330, EC 2.7.4.6). Catalysed by nucleoside-diphosphate kinase: IMCC21906_02615.

Adenine ribonucleotide biosynthesis, IMP => ADP,ATP (module M00049, complete in this genome)
1) IMP => N6-(1,2-Dicarboxyethyl)-AMP. GTP + IMP + L-Aspartate <=> GDP + Orthophosphate + N6-(1,2-Dicarboxyethyl)-AMP (R01135, EC 6.3.4.4). Catalysed by adenylosuccinate synthase: IMCC21906_03070.
2) N6-(1,2-Dicarboxyethyl)-AMP => AMP. N6-(1,2-Dicarboxyethyl)-AMP <=> Fumarate + AMP (R01083, EC 4.3.2.2). Catalysed by adenylosuccinate lyase: IMCC21906_01991.
3) AMP <=> ADP. ATP + AMP <=> 2 ADP (R00127, EC 2.7.4.3). Catalysed by adenylate kinase: IMCC21906_01842.
4) ADP <=> ATP. ATP + NDP <=> ADP + Nucleoside triphosphate (R00331, EC 2.7.4.6). Catalysed by nucleoside-diphosphate kinase: IMCC21906_02615.

Deoxyribonucleotide biosynthesis, ADP/GDP/CDP/UDP => dATP/dGTP/dCTP/dUTP (module M00053, complete in this genome)
1) ADP => dADP. dADP + Thioredoxin disulfide + H2O <=> Thioredoxin + ADP (R02017, EC 1.17.4.1). Catalysed by ribonucleoside-diphosphate reductase alpha chain: IMCC21906_01146; ribonucleoside-diphosphate reductase beta chain: IMCC21906_01145.
2) dADP <=> dATP. ATP + dADP <=> ADP + dATP (R01137, EC 2.7.4.6). Catalysed by nucleoside-diphosphate kinase: IMCC21906_02615.
3) New starting compound: GDP => dGDP. dGDP + Thioredoxin disulfide + H2O <=> GDP + Thioredoxin (R02019, EC 1.17.4.1). Catalysed by ribonucleoside-diphosphate reductase alpha chain: IMCC21906_01146; ribonucleoside-diphosphate reductase beta chain: IMCC21906_01145.
4) dGDP <=> dGTP. ATP + dGDP <=> ADP + dGTP (R01857, EC 2.7.4.6). Catalysed by nucleoside-diphosphate kinase: IMCC21906_02615.
5) New starting compound: CDP => dCDP. dCDP + Thioredoxin disulfide + H2O <=> Thioredoxin + CDP (R02024, EC 1.17.4.1). Catalysed by ribonucleoside-diphosphate reductase alpha chain: IMCC21906_01146; ribonucleoside-diphosphate reductase beta chain: IMCC21906_01145.
6) dCDP => dCTP. ATP + dCDP <=> ADP + dCTP (R02326, EC 2.7.4.6). Catalysed by nucleoside-diphosphate kinase: IMCC21906_02615.
7) New starting compound: UDP => dUDP. dUDP + Thioredoxin disulfide + H2O <=> Thioredoxin + UDP (R02018, EC 1.17.4.1). Catalysed by ribonucleoside-diphosphate reductase alpha chain: IMCC21906_01146; ribonucleoside-diphosphate reductase beta chain: IMCC21906_01145.
8) dUDP => dUTP. ATP + dUDP <=> ADP + dUTP (R02331, EC 2.7.4.6). Catalysed by nucleoside-diphosphate kinase: IMCC21906_02615.

Adenine ribonucleotide degradation, AMP => Urate (module M00958, partly present)
1) AMP => IMP. Reaction R00181. No gene is listed for this step.
2) IMP => Inosine. IMP + H2O <=> Inosine + Orthophosphate (R01126, EC 3.1.3.5, 3.1.3.-). Catalysed by 5'-nucleotidase: IMCC21906_01976; 5'-nucleotidase / UDP-sugar diphosphatase: IMCC21906_03195; GMP/IMP 5'-nucleotidase: IMCC21906_00585.
3) From the substrate of step 1: AMP => Adenosine. AMP + H2O <=> Adenosine + Orthophosphate (R00183, EC 3.1.3.5). Catalysed by 5'-nucleotidase: IMCC21906_01976; 5'-nucleotidase / UDP-sugar diphosphatase: IMCC21906_03195.
4) Adenosine => Inosine. Adenosine + H2O <=> Inosine + Ammonia (R01560, EC 3.5.4.4). Catalysed by purine-nucleoside/S-methyl-5'-thioadenosine phosphorylase / adenosine deaminase: IMCC21906_01303.
5) Inosine <=> Hypoxanthine. Inosine + Orthophosphate <=> Hypoxanthine + alpha-D-Ribose 1-phosphate (R01863, EC 2.4.2.1). Catalysed by purine-nucleoside/S-methyl-5'-thioadenosine phosphorylase / adenosine deaminase: IMCC21906_01303; purine/pyrimidine-nucleoside phosphorylase: IMCC21906_02417.
6) Hypoxanthine => Xanthine. Reaction R01768 or R01769. No gene is listed for this step.
7) Xanthine => Urate. Reaction R02103 or R02107. No gene is listed for this step.

Guanine ribonucleotide degradation, GMP => Urate (module M00959, partly present)
1) GMP => Guanosine. GMP + H2O <=> Guanosine + Orthophosphate (R01227, EC 3.1.3.5, 3.1.3.-). Catalysed by 5'-nucleotidase: IMCC21906_01976; 5'-nucleotidase / UDP-sugar diphosphatase: IMCC21906_03195; GMP/IMP 5'-nucleotidase: IMCC21906_00585.
2) Guanosine <=> Guanine. Guanosine + Orthophosphate <=> Guanine + alpha-D-Ribose 1-phosphate (R02147, EC 2.4.2.1). Catalysed by purine-nucleoside/S-methyl-5'-thioadenosine phosphorylase / adenosine deaminase: IMCC21906_01303; purine/pyrimidine-nucleoside phosphorylase: IMCC21906_02417.
3) Guanine => Xanthine. Guanine + H2O <=> Xanthine + Ammonia (R01676, EC 3.5.4.3). Catalysed by guanine deaminase: IMCC21906_01564.
4) Xanthine => Urate. Reaction R02103 or R02107. No gene is listed for this step.

Further reactions
* D-Ribose 5-phosphate => 5-Phospho-alpha-D-ribose 1-diphosphate. ATP + D-Ribose 5-phosphate <=> AMP + 5-Phospho-alpha-D-ribose 1-diphosphate (R01049, EC 2.7.6.1). Catalysed by ribose-phosphate pyrophosphokinase: IMCC21906_03159.
* dAMP <=> dADP. ATP + dAMP <=> ADP + dADP (R01547, EC 2.7.4.3). Catalysed by adenylate kinase: IMCC21906_01842.
* dAMP <=> Deoxyadenosine. dAMP + H2O <=> Deoxyadenosine + Orthophosphate (R02088, EC 3.1.3.5). Catalysed by 5'-nucleotidase: IMCC21906_01976; 5'-nucleotidase / UDP-sugar diphosphatase: IMCC21906_03195.
* Adenosine <=> Adenine. Adenosine + Orthophosphate <=> Adenine + alpha-D-Ribose 1-phosphate (R01561, EC 2.4.2.1). Catalysed by purine-nucleoside/S-methyl-5'-thioadenosine phosphorylase / adenosine deaminase: IMCC21906_01303; purine/pyrimidine-nucleoside phosphorylase: IMCC21906_02417.
* Xanthine => Xanthosine 5'-phosphate. Xanthosine 5'-phosphate + Diphosphate <=> Xanthine + 5-Phospho-alpha-D-ribose 1-diphosphate (R02142, EC 2.4.2.22). Catalysed by xanthine phosphoribosyltransferase: IMCC21906_02518.
* Xanthosine 5'-phosphate => Xanthosine. Xanthosine 5'-phosphate + H2O <=> Xanthosine + Orthophosphate (R02719, EC 3.1.3.5). Catalysed by 5'-nucleotidase: IMCC21906_01976; 5'-nucleotidase / UDP-sugar diphosphatase: IMCC21906_03195.
* Xanthosine <=> Xanthine. Xanthosine + Orthophosphate <=> Xanthine + alpha-D-Ribose 1-phosphate (R02297, EC 2.4.2.1). Catalysed by purine/pyrimidine-nucleoside phosphorylase: IMCC21906_02417.
* Urea => HCO3- + Ammonia. Urea + 2 H2O <=> HCO3- + 2 Ammonia (R13420, EC 3.5.1.5). Catalysed by urease subunit alpha: IMCC21906_00193; urease subunit beta: IMCC21906_00194; urease subunit gamma: IMCC21906_00195.
* P1,P4-Bis(5'-adenosyl)tetraphosphate => ADP. P1,P4-Bis(5'-adenosyl)tetraphosphate + H2O <=> 2 ADP (R00125, EC 3.6.1.41). Catalysed by bis(5'-nucleosyl)-tetraphosphatase (symmetrical): IMCC21906_01512.
* ATP => AMP. ATP + H2O <=> AMP + Diphosphate (R00087, EC 3.6.1.9). Catalysed by nucleoside triphosphate diphosphatase: IMCC21906_01840.
* ATP => 3',5'-Cyclic AMP. ATP <=> 3',5'-Cyclic AMP + Diphosphate (R00089, EC 4.6.1.1). Catalysed by adenylate cyclase: IMCC21906_01661; adenylate cyclase, class 1: IMCC21906_00173.
* 3',5'-Cyclic AMP => AMP. 3',5'-Cyclic AMP + H2O <=> AMP (R00191, EC 3.1.4.53). Catalysed by 3',5'-cyclic-AMP phosphodiesterase: IMCC21906_00614.
* Guanine => GMP. GMP + Diphosphate <=> Guanine + 5-Phospho-alpha-D-ribose 1-diphosphate (R01229, EC 2.4.2.22). Catalysed by xanthine phosphoribosyltransferase: IMCC21906_02518.
* dGTP => dGMP. dGTP + H2O <=> dGMP + Diphosphate (R01855, EC 3.6.1.-). Catalysed by XTP/dITP diphosphohydrolase: IMCC21906_00250.
* dGMP <=> Deoxyguanosine. dGMP + H2O <=> Deoxyguanosine + Orthophosphate (R01968, EC 3.1.3.5). Catalysed by 5'-nucleotidase: IMCC21906_01976; 5'-nucleotidase / UDP-sugar diphosphatase: IMCC21906_03195.
* dGMP <=> dGDP. ATP + dGMP <=> ADP + dGDP (R02090, EC 2.7.4.8). Catalysed by guanylate kinase: IMCC21906_00298.
* N6-Succino-2-amino-2'-deoxyadenylate => dZMP. N6-Succino-2-amino-2'-deoxyadenylate <=> dZMP + Fumarate (R12851, EC 4.3.2.2). Catalysed by adenylosuccinate lyase: IMCC21906_01991.
* dZMP => dZDP. dZMP + ATP <=> dZDP + ADP (R12852, EC 2.7.4.8). Catalysed by guanylate kinase: IMCC21906_00298.
* dZDP => dZTP. dZDP + ATP <=> dZTP + ADP (R12853, EC 2.7.4.6). Catalysed by nucleoside-diphosphate kinase: IMCC21906_02615.
* GTP => GMP. GTP + H2O <=> GMP + Diphosphate (R00426, EC 3.6.1.9). Catalysed by nucleoside triphosphate diphosphatase: IMCC21906_01840.
* GTP => Guanosine 3'-diphosphate 5'-triphosphate. ATP + GTP <=> AMP + Guanosine 3'-diphosphate 5'-triphosphate (R00429, EC 2.7.6.5). Catalysed by GTP pyrophosphokinase: IMCC21906_01839; GTP diphosphokinase / guanosine-3',5'-bis(diphosphate) 3'-diphosphatase: IMCC21906_00300.
* Guanosine 3'-diphosphate 5'-triphosphate <=> Guanosine 3',5'-bis(diphosphate). Guanosine 3'-diphosphate 5'-triphosphate + H2O <=> Guanosine 3',5'-bis(diphosphate) + Orthophosphate (R03409, EC 3.6.1.11, 3.6.1.40). Catalysed by exopolyphosphatase / guanosine-5'-triphosphate,3'-diphosphate pyrophosphatase: IMCC21906_00610, IMCC21906_00014.
* Guanosine 3',5'-bis(diphosphate) <=> GDP. Guanosine 3',5'-bis(diphosphate) + H2O <=> GDP + Diphosphate (R00336, EC 3.1.7.2). Catalysed by GTP diphosphokinase / guanosine-3',5'-bis(diphosphate) 3'-diphosphatase: IMCC21906_00300.
* GTP => 3',5'-Cyclic GMP. GTP <=> 3',5'-Cyclic GMP + Diphosphate (R00434, EC 4.6.1.1). Catalysed by adenylate cyclase: IMCC21906_01661; adenylate cyclase, class 1: IMCC21906_00173.
* IDP <=> ITP. ATP + IDP <=> ADP + ITP (R00722, EC 2.7.4.6). Catalysed by nucleoside-diphosphate kinase: IMCC21906_02615.
* ITP => IMP. ITP + H2O <=> IMP + Diphosphate (R00720, EC 3.6.1.66). Catalysed by XTP/dITP diphosphohydrolase: IMCC21906_00250; nucleoside triphosphate diphosphatase: IMCC21906_01840.
* ADP-ribose => D-Ribose 5-phosphate. ADP-ribose + H2O <=> AMP + D-Ribose 5-phosphate (R01054, EC 3.6.1.13, 3.6.1.-). Catalysed by ADP-ribose diphosphatase: IMCC21906_01284.
* alpha-D-Ribose 1-phosphate <=> D-Ribose 5-phosphate (R01057, EC 5.4.2.2). Catalysed by phosphomannomutase / phosphoglucomutase: IMCC21906_00289.
* XTP => Xanthosine 5'-phosphate. XTP + H2O <=> Xanthosine 5'-phosphate + Diphosphate (R02720, EC 3.6.1.66). Catalysed by XTP/dITP diphosphohydrolase: IMCC21906_00250.
* dIDP <=> dITP. ATP + dIDP <=> ADP + dITP (R03530, EC 2.7.4.6). Catalysed by nucleoside-diphosphate kinase: IMCC21906_02615.
* dITP => 2'-Deoxyinosine 5'-phosphate. dITP + H2O <=> 2'-Deoxyinosine 5'-phosphate + Diphosphate (R03531, EC 3.6.1.66). Catalysed by XTP/dITP diphosphohydrolase: IMCC21906_00250.
* Sulfate => Adenylyl sulfate. ATP + Sulfate <=> Diphosphate + Adenylyl sulfate (R00529, EC 2.7.7.4). Catalysed by sulfate adenylyltransferase: IMCC21906_02454.
* Adenylyl sulfate => 3'-Phosphoadenylyl sulfate. ATP + Adenylyl sulfate <=> ADP + 3'-Phosphoadenylyl sulfate (R00509, EC 2.7.1.25). Catalysed by adenylylsulfate kinase: IMCC21906_02455.

Modules complete in this genome
* De novo purine biosynthesis, PRPP + glutamine => IMP (M00048)
* Adenine ribonucleotide biosynthesis, IMP => ADP,ATP (M00049)
* Guanine ribonucleotide biosynthesis, IMP => GDP,GTP (M00050)
* Deoxyribonucleotide biosynthesis, ADP/GDP/CDP/UDP => dATP/dGTP/dCTP/dUTP (M00053)
* PRPP biosynthesis, ribose-5P => PRPP (M00005)
